Organism: Callosobruchus maculatus. Proteins placed by automatic annotation (unreviewed entries).

Member: fructose-bisphosphatase (EC 3.1.3.11). Genes: CALMAC_LOCUS12 (A0A653BD31)
  beta-D-fructose 1,6-bisphosphate + H2O = beta-D-fructose 6-phosphate + phosphate [RHEA:11064]
Member: triose-phosphate isomerase (EC 5.3.1.1). Genes: CALMAC_LOCUS767 (A0A653BGC8), CALMAC_LOCUS6829 (A0A653C9L3)
  D-glyceraldehyde 3-phosphate = dihydroxyacetone phosphate [RHEA:18585]
Member: pyruvate carboxylase (EC 6.4.1.1). Genes: CALMAC_LOCUS2961 (A0A653BQJ3)
  hydrogencarbonate + pyruvate + ATP = oxaloacetate + ADP + phosphate + H(+) [RHEA:20844]
Other members. Genes: CALMAC_LOCUS2961 (A0A653BQJ1)

Pathway: gluconeogenesis (carbohydrate biosynthesis) in Callosobruchus maculatus.
